Lipid metabolism > fatty acid biosynthesis > acetyl-CoA generation > plastidial pyruvate dehydrogenase complex > E1 pyruvate dehydrogenase subcomplex > subunit alpha
Gossypium hirsutum, MapMan bin assignment (PLAZA 5.0)

Identifier: 5.1.2.2.1.1
Parent bin: Lipid metabolism > fatty acid biosynthesis > acetyl-CoA generation > plastidial pyruvate dehydrogenase complex > E1 pyruvate dehydrogenase subcomplex

Genes assigned to this bin (6):
Gohir.A12G116700, Gohir.D11G105600, Gohir.A11G101000, Gohir.A12G191500, Gohir.D12G120200, Gohir.D12G193500
